SLC6A5: predicted functional interactions
Reactome functional interaction network. Organism: Homo sapiens.

- SLC6A5 has a predicted functional interaction (classifier score) with SLC6A13 (0.91), SLC6A17 (0.91), SLC6A20 (0.89), SLC6A9 (0.94).